CTP biosynthesis via de novo pathway in Polaribacter vadi

Class: Pyrimidine metabolism. Proteins placed by automatic annotation (unreviewed entries).

Sub-pathway: UDP from UMP (UMPK route)
Step 1 of 1: UMP kinase (EC 2.7.4.22). Genes: pyrH (LPB3_01435, A0A1B8U2V3)
  UMP + ATP = UDP + ADP [RHEA:24400]

Sub-pathway: CTP from UDP
Step 2 of 2: CTP synthase (glutamine hydrolyzing) (EC 6.3.4.2). Genes: pyrG (LPB3_16305, A0A1B8TP67)
  UTP + L-glutamine + ATP + H2O = CTP + L-glutamate + ADP + phosphate + 2 H(+) [RHEA:26426]
  UTP + NH4(+) + ATP = CTP + ADP + phosphate + 2 H(+) [RHEA:16597]
  L-glutamine + H2O = L-glutamate + NH4(+) [RHEA:15889]
